A KEGG organism pathway
Organism: Pelagovum pacificum (Prokaryotes > Bacteria > Alphaproteobacteria > Pelagovum)
Projected from a reference pathway through KEGG orthologs, so not all of it need apply to this organism.

Reaction sequence 1 (genes listed for only part of it):
Step 1: Palmitoyl-CoA => trans-Hexadec-2-enoyl-CoA. Palmitoyl-CoA + FAD <=> trans-Hexadec-2-enoyl-CoA + FADH2 (R01279, EC 1.3.99.-). Catalysed by acyl-CoA dehydrogenase: I8N54_06890.
Step 2: trans-Hexadec-2-enoyl-CoA <=> (S)-3-Hydroxyhexadecanoyl-CoA. (S)-3-Hydroxyhexadecanoyl-CoA <=> trans-Hexadec-2-enoyl-CoA + H2O (R04738, EC 4.2.1.17). Catalysed by 3-hydroxyacyl-CoA dehydrogenase / enoyl-CoA hydratase / 3-hydroxybutyryl-CoA epimerase: I8N54_01775, I8N54_06900.
Step 3: (S)-3-Hydroxyhexadecanoyl-CoA <=> 3-Oxopalmitoyl-CoA. (S)-3-Hydroxyhexadecanoyl-CoA + NAD+ <=> 3-Oxopalmitoyl-CoA + NADH + H+ (R04737, EC 1.1.1.35). Catalysed by 3-hydroxyacyl-CoA dehydrogenase / enoyl-CoA hydratase / 3-hydroxybutyryl-CoA epimerase: I8N54_01775, I8N54_06900; 3-hydroxyacyl-CoA dehydrogenase: I8N54_05665.
Step 4: 3-Oxopalmitoyl-CoA <=> Tetradecanoyl-CoA + Acetyl-CoA. Reaction R03991. No gene is listed for this step.
Step 5: Tetradecanoyl-CoA => trans-Tetradec-2-enoyl-CoA. Tetradecanoyl-CoA + FAD <=> trans-Tetradec-2-enoyl-CoA + FADH2 (R03990, EC 1.3.99.-). Catalysed by acyl-CoA dehydrogenase: I8N54_06890.
Step 6: trans-Tetradec-2-enoyl-CoA <=> (S)-3-Hydroxytetradecanoyl-CoA. (S)-3-Hydroxytetradecanoyl-CoA <=> trans-Tetradec-2-enoyl-CoA + H2O (R04740, EC 4.2.1.17). Catalysed by 3-hydroxyacyl-CoA dehydrogenase / enoyl-CoA hydratase / 3-hydroxybutyryl-CoA epimerase: I8N54_01775, I8N54_06900.
Step 7: (S)-3-Hydroxytetradecanoyl-CoA <=> 3-Oxotetradecanoyl-CoA. (S)-3-Hydroxytetradecanoyl-CoA + NAD+ <=> 3-Oxotetradecanoyl-CoA + NADH (R04739, EC 1.1.1.35). Catalysed by 3-hydroxyacyl-CoA dehydrogenase / enoyl-CoA hydratase / 3-hydroxybutyryl-CoA epimerase: I8N54_01775, I8N54_06900; 3-hydroxyacyl-CoA dehydrogenase: I8N54_05665.
Step 8: 3-Oxotetradecanoyl-CoA <=> Lauroyl-CoA + Acetyl-CoA. Reaction R03858. No gene is listed for this step.
Step 9: Lauroyl-CoA => 2-trans-Dodecenoyl-CoA. Lauroyl-CoA + FAD <=> 2-trans-Dodecenoyl-CoA + FADH2 (R03857, EC 1.3.99.-). Catalysed by acyl-CoA dehydrogenase: I8N54_06890.
Step 10: 2-trans-Dodecenoyl-CoA <=> (S)-3-Hydroxydodecanoyl-CoA. (S)-3-Hydroxydodecanoyl-CoA <=> 2-trans-Dodecenoyl-CoA + H2O (R04170, EC 4.2.1.17). Catalysed by 3-hydroxyacyl-CoA dehydrogenase / enoyl-CoA hydratase / 3-hydroxybutyryl-CoA epimerase: I8N54_01775, I8N54_06900.
Step 11: (S)-3-Hydroxydodecanoyl-CoA <=> 3-Oxododecanoyl-CoA. (S)-3-Hydroxydodecanoyl-CoA + NAD+ <=> 3-Oxododecanoyl-CoA + NADH + H+ (R04741, EC 1.1.1.35). Catalysed by 3-hydroxyacyl-CoA dehydrogenase / enoyl-CoA hydratase / 3-hydroxybutyryl-CoA epimerase: I8N54_01775, I8N54_06900; 3-hydroxyacyl-CoA dehydrogenase: I8N54_05665.
Step 12: 3-Oxododecanoyl-CoA <=> Decanoyl-CoA + Acetyl-CoA. Reaction R04742. No gene is listed for this step.
Step 13: Decanoyl-CoA => trans-Dec-2-enoyl-CoA. Decanoyl-CoA + FAD <=> trans-Dec-2-enoyl-CoA + FADH2 (R04754, EC 1.3.99.-). Catalysed by acyl-CoA dehydrogenase: I8N54_06890.
Step 14: trans-Dec-2-enoyl-CoA <=> (S)-Hydroxydecanoyl-CoA. (S)-Hydroxydecanoyl-CoA <=> trans-Dec-2-enoyl-CoA + H2O (R04744, EC 4.2.1.17). Catalysed by 3-hydroxyacyl-CoA dehydrogenase / enoyl-CoA hydratase / 3-hydroxybutyryl-CoA epimerase: I8N54_01775, I8N54_06900.
Step 15: (S)-Hydroxydecanoyl-CoA <=> 3-Oxodecanoyl-CoA. (S)-Hydroxydecanoyl-CoA + NAD+ <=> 3-Oxodecanoyl-CoA + NADH + H+ (R04743, EC 1.1.1.35). Catalysed by 3-hydroxyacyl-CoA dehydrogenase: I8N54_05665.
Step 16: 3-Oxodecanoyl-CoA <=> Octanoyl-CoA + Acetyl-CoA. Reaction R03778. No gene is listed for this step.
Step 17: Octanoyl-CoA => trans-Oct-2-enoyl-CoA. Octanoyl-CoA + FAD <=> trans-Oct-2-enoyl-CoA + FADH2 (R03777, EC 1.3.99.-). Catalysed by acyl-CoA dehydrogenase: I8N54_06890.
Step 18: trans-Oct-2-enoyl-CoA <=> (S)-3-Hydroxyoctanoyl-CoA. (S)-3-Hydroxyoctanoyl-CoA <=> trans-Oct-2-enoyl-CoA + H2O (R04746, EC 4.2.1.17). Catalysed by 3-hydroxyacyl-CoA dehydrogenase / enoyl-CoA hydratase / 3-hydroxybutyryl-CoA epimerase: I8N54_01775, I8N54_06900.
Step 19: (S)-3-Hydroxyoctanoyl-CoA <=> 3-Oxooctanoyl-CoA. (S)-3-Hydroxyoctanoyl-CoA + NAD+ <=> 3-Oxooctanoyl-CoA + NADH + H+ (R04745, EC 1.1.1.35). Catalysed by 3-hydroxyacyl-CoA dehydrogenase / enoyl-CoA hydratase / 3-hydroxybutyryl-CoA epimerase: I8N54_01775, I8N54_06900; 3-hydroxyacyl-CoA dehydrogenase: I8N54_05665.
Step 20: 3-Oxooctanoyl-CoA <=> Hexanoyl-CoA + Acetyl-CoA. Reaction R04747. No gene is listed for this step.
Step 21: Hexanoyl-CoA => trans-Hex-2-enoyl-CoA. Hexanoyl-CoA + FAD <=> trans-Hex-2-enoyl-CoA + FADH2 (R04751, EC 1.3.99.-). Catalysed by acyl-CoA dehydrogenase: I8N54_06890.
Step 22: trans-Hex-2-enoyl-CoA <=> (S)-Hydroxyhexanoyl-CoA. (S)-Hydroxyhexanoyl-CoA <=> trans-Hex-2-enoyl-CoA + H2O (R04749, EC 4.2.1.17). Catalysed by 3-hydroxyacyl-CoA dehydrogenase / enoyl-CoA hydratase / 3-hydroxybutyryl-CoA epimerase: I8N54_01775, I8N54_06900.
Step 23: (S)-Hydroxyhexanoyl-CoA <=> 3-Oxohexanoyl-CoA. (S)-Hydroxyhexanoyl-CoA + NAD+ <=> 3-Oxohexanoyl-CoA + NADH + H+ (R04748, EC 1.1.1.35). Catalysed by 3-hydroxyacyl-CoA dehydrogenase / enoyl-CoA hydratase / 3-hydroxybutyryl-CoA epimerase: I8N54_01775, I8N54_06900; 3-hydroxyacyl-CoA dehydrogenase: I8N54_05665.
Step 24: 3-Oxohexanoyl-CoA <=> Butanoyl-CoA + Acetyl-CoA. Acetyl-CoA + Butanoyl-CoA <=> CoA + 3-Oxohexanoyl-CoA (R01177, EC 2.3.1.9). Catalysed by acetyl-CoA C-acetyltransferase: I8N54_01790, I8N54_06895, I8N54_17480, I8N54_19565.
Step 25: Butanoyl-CoA => Crotonoyl-CoA. Butanoyl-CoA + FAD <=> FADH2 + Crotonoyl-CoA (R01175, EC 1.3.99.-). Catalysed by acyl-CoA dehydrogenase: I8N54_06890.
Step 26: Crotonoyl-CoA <=> (S)-3-Hydroxybutanoyl-CoA. (S)-3-Hydroxybutanoyl-CoA <=> Crotonoyl-CoA + H2O (R03026, EC 4.2.1.17). Catalysed by 3-hydroxyacyl-CoA dehydrogenase / enoyl-CoA hydratase / 3-hydroxybutyryl-CoA epimerase: I8N54_01775, I8N54_06900.
Step 27: (S)-3-Hydroxybutanoyl-CoA <=> Acetoacetyl-CoA. (S)-3-Hydroxybutanoyl-CoA + NAD+ <=> Acetoacetyl-CoA + NADH + H+ (R01975, EC 1.1.1.35). Catalysed by 3-hydroxyacyl-CoA dehydrogenase / enoyl-CoA hydratase / 3-hydroxybutyryl-CoA epimerase: I8N54_01775, I8N54_06900; 3-hydroxyacyl-CoA dehydrogenase: I8N54_05665.
Step 28: Acetoacetyl-CoA <=> Acetyl-CoA. 2 Acetyl-CoA <=> CoA + Acetoacetyl-CoA (R00238, EC 2.3.1.9). Catalysed by acetyl-CoA C-acetyltransferase: I8N54_01790, I8N54_06895, I8N54_17480, I8N54_19565.

Further reactions:
(S)-3-Hydroxybutanoyl-CoA <=> (R)-3-Hydroxybutanoyl-CoA (R03276, EC 5.1.2.3). Catalysed by 3-hydroxyacyl-CoA dehydrogenase / enoyl-CoA hydratase / 3-hydroxybutyryl-CoA epimerase: I8N54_01775, I8N54_06900.
Glutaryl-CoA => Crotonoyl-CoA. Glutaryl-CoA + FAD <=> FADH2 + Crotonoyl-CoA + CO2 (R02487, EC 1.3.8.6). Catalysed by glutaryl-CoA dehydrogenase: I8N54_01520.
Primary alcohol <=> Aldehyde. Primary alcohol + NAD+ <=> Aldehyde + NADH + H+ (R00623, EC 1.1.1.1). Catalysed by S-(hydroxymethyl)glutathione dehydrogenase / alcohol dehydrogenase: I8N54_19670; alcohol dehydrogenase, propanol-preferring: I8N54_11000.
Aldehyde <=> Fatty acid. Aldehyde + NAD+ + H2O <=> Fatty acid + NADH + H+ (R00631, EC 1.2.1.3). Catalysed by aldehyde dehydrogenase (NAD+): I8N54_15535.
Fatty acid => omega-Hydroxy fatty acid. Fatty acid + Oxygen + 2 Reduced rubredoxin + 2 H+ <=> omega-Hydroxy fatty acid + 2 Oxidized rubredoxin + H2O (R01347, EC 1.14.15.3). Catalysed by alkane 1-monooxygenase: I8N54_00325, I8N54_03765.
Oxidized rubredoxin => Reduced rubredoxin. 2 Reduced rubredoxin + NAD+ + H+ <=> 2 Oxidized rubredoxin + NADH (R02000, EC 1.18.1.3). Catalysed by 3-phenylpropionate/trans-cinnamate dioxygenase ferredoxin reductase component: I8N54_17835.
Reduced rubredoxin + Alkane => Primary alcohol + Oxidized rubredoxin. Alkane + 2 Reduced rubredoxin + Oxygen + 2 H+ <=> 2 Oxidized rubredoxin + Primary alcohol + H2O (R02281, EC 1.14.15.3). Catalysed by alkane 1-monooxygenase: I8N54_00325, I8N54_03765.

Name of this pathway: Fatty acid degradation - Pelagovum pacificum
KEGG pathway ppaf00071
Class: Metabolism > Lipid metabolism
